Organism: Prasinoderma coloniale
Source: MapMan bin assignment (PLAZA 5.0)

Catalytic component PS (1):
PRCOL_00003522

Component PEN2 (1):
PRCOL_00001485

Component APH1 (1):
PRCOL_00006256

MapMan bin: Protein modification > targeting peptide maturation > endomembrane system > gamma secretase complex
Identifier: 18.11.1.5
Parent bin: Protein modification > targeting peptide maturation > endomembrane system
Child terms with annotated genes: Protein modification > targeting peptide maturation > endomembrane system > gamma secretase complex > catalytic component PS (1); Protein modification > targeting peptide maturation > endomembrane system > gamma secretase complex > component PEN2 (1); Protein modification > targeting peptide maturation > endomembrane system > gamma secretase complex > component APH1 (1)
